Organism: Eragrostis curvula
Source: MapMan bin assignment (PLAZA 5.0)

Patterning factor (2):
EJB05_03768, EJB05_03785

Patterning factor (1):
EJB05_27051

Primexine deposition factor (1):
EJB05_33419

MapMan bin: Cell wall organisation > sporopollenin > exine wall formation
Identifier: 21.8.3
Parent bin: Cell wall organisation > sporopollenin
Child terms with annotated genes: Cell wall organisation > sporopollenin > exine wall formation > exine patterning factor (DEX1) (2); Cell wall organisation > sporopollenin > exine wall formation > exine patterning factor (NEF1) (1); Cell wall organisation > sporopollenin > exine wall formation > primexine deposition factor (NPU) (1)
